Metabolism and regulation (part 2 of 2)

Organism: Arachis hypogaea
Source: Plant Reactome R-AHY-2744345; GO: metabolic process (GO:0008152)

Inferred computationally, by protein orthology, from the curated rice pathway; names of forms and residue numbers follow that pathway's proteins.

Genes, continued: arahy.Tifrunner.gnm2.ann2.Ah07g346400, arahy.Tifrunner.gnm2.ann2.Ah07g348900, arahy.Tifrunner.gnm2.ann2.Ah07g351200, arahy.Tifrunner.gnm2.ann2.Ah07g351900, arahy.Tifrunner.gnm2.ann2.Ah07g352500, arahy.Tifrunner.gnm2.ann2.Ah08g007000, arahy.Tifrunner.gnm2.ann2.Ah08g013700, arahy.Tifrunner.gnm2.ann2.Ah08g069300, arahy.Tifrunner.gnm2.ann2.Ah08g073200, arahy.Tifrunner.gnm2.ann2.Ah08g083500, arahy.Tifrunner.gnm2.ann2.Ah08g098500, arahy.Tifrunner.gnm2.ann2.Ah08g120600, arahy.Tifrunner.gnm2.ann2.Ah08g133600, arahy.Tifrunner.gnm2.ann2.Ah08g164000, arahy.Tifrunner.gnm2.ann2.Ah08g199500, arahy.Tifrunner.gnm2.ann2.Ah08g222000, arahy.Tifrunner.gnm2.ann2.Ah08g271100, arahy.Tifrunner.gnm2.ann2.Ah08g292700, arahy.Tifrunner.gnm2.ann2.Ah08g297900, arahy.Tifrunner.gnm2.ann2.Ah08g306600, arahy.Tifrunner.gnm2.ann2.Ah08g326400, arahy.Tifrunner.gnm2.ann2.Ah08g344000, arahy.Tifrunner.gnm2.ann2.Ah08g358500, arahy.Tifrunner.gnm2.ann2.Ah09g004000, arahy.Tifrunner.gnm2.ann2.Ah09g015400, arahy.Tifrunner.gnm2.ann2.Ah09g042600, arahy.Tifrunner.gnm2.ann2.Ah09g047100, arahy.Tifrunner.gnm2.ann2.Ah09g058700, arahy.Tifrunner.gnm2.ann2.Ah09g121900, arahy.Tifrunner.gnm2.ann2.Ah09g137500, arahy.Tifrunner.gnm2.ann2.Ah09g139000, arahy.Tifrunner.gnm2.ann2.Ah09g156400, arahy.Tifrunner.gnm2.ann2.Ah09g157400, arahy.Tifrunner.gnm2.ann2.Ah09g166500, arahy.Tifrunner.gnm2.ann2.Ah09g176300, arahy.Tifrunner.gnm2.ann2.Ah09g194200, arahy.Tifrunner.gnm2.ann2.Ah09g285200, arahy.Tifrunner.gnm2.ann2.Ah09g285500, arahy.Tifrunner.gnm2.ann2.Ah09g285600, arahy.Tifrunner.gnm2.ann2.Ah09g285800, arahy.Tifrunner.gnm2.ann2.Ah09g301400, arahy.Tifrunner.gnm2.ann2.Ah09g385600, arahy.Tifrunner.gnm2.ann2.Ah09g420000, arahy.Tifrunner.gnm2.ann2.Ah09g420100, arahy.Tifrunner.gnm2.ann2.Ah09g422100, arahy.Tifrunner.gnm2.ann2.Ah09g429100, arahy.Tifrunner.gnm2.ann2.Ah0g048000, arahy.Tifrunner.gnm2.ann2.Ah0g067300, arahy.Tifrunner.gnm2.ann2.Ah0g071400, arahy.Tifrunner.gnm2.ann2.Ah10g007300, arahy.Tifrunner.gnm2.ann2.Ah10g016400, arahy.Tifrunner.gnm2.ann2.Ah10g058700, arahy.Tifrunner.gnm2.ann2.Ah10g059500, arahy.Tifrunner.gnm2.ann2.Ah10g074200, arahy.Tifrunner.gnm2.ann2.Ah10g088200, arahy.Tifrunner.gnm2.ann2.Ah10g096900, arahy.Tifrunner.gnm2.ann2.Ah10g118000, arahy.Tifrunner.gnm2.ann2.Ah10g133600, arahy.Tifrunner.gnm2.ann2.Ah10g243300, arahy.Tifrunner.gnm2.ann2.Ah10g278700, arahy.Tifrunner.gnm2.ann2.Ah10g309000, arahy.Tifrunner.gnm2.ann2.Ah10g325700, arahy.Tifrunner.gnm2.ann2.Ah10g326000, arahy.Tifrunner.gnm2.ann2.Ah10g330100, arahy.Tifrunner.gnm2.ann2.Ah10g333900, arahy.Tifrunner.gnm2.ann2.Ah10g354900, arahy.Tifrunner.gnm2.ann2.Ah10g356100, arahy.Tifrunner.gnm2.ann2.Ah10g374400, arahy.Tifrunner.gnm2.ann2.Ah10g424000, arahy.Tifrunner.gnm2.ann2.Ah11g002200, arahy.Tifrunner.gnm2.ann2.Ah11g029700, arahy.Tifrunner.gnm2.ann2.Ah11g029900, arahy.Tifrunner.gnm2.ann2.Ah11g089000, arahy.Tifrunner.gnm2.ann2.Ah11g104800, arahy.Tifrunner.gnm2.ann2.Ah11g148200, arahy.Tifrunner.gnm2.ann2.Ah11g215300, arahy.Tifrunner.gnm2.ann2.Ah11g220800, arahy.Tifrunner.gnm2.ann2.Ah11g242400, arahy.Tifrunner.gnm2.ann2.Ah11g250300, arahy.Tifrunner.gnm2.ann2.Ah11g268300, arahy.Tifrunner.gnm2.ann2.Ah11g274000, arahy.Tifrunner.gnm2.ann2.Ah11g337000, arahy.Tifrunner.gnm2.ann2.Ah11g337800, arahy.Tifrunner.gnm2.ann2.Ah11g337900, arahy.Tifrunner.gnm2.ann2.Ah11g338300, arahy.Tifrunner.gnm2.ann2.Ah11g338400, arahy.Tifrunner.gnm2.ann2.Ah11g338600, arahy.Tifrunner.gnm2.ann2.Ah11g351900, arahy.Tifrunner.gnm2.ann2.Ah11g373700, arahy.Tifrunner.gnm2.ann2.Ah11g374200, arahy.Tifrunner.gnm2.ann2.Ah11g405700, arahy.Tifrunner.gnm2.ann2.Ah11g406200, arahy.Tifrunner.gnm2.ann2.Ah11g407200, arahy.Tifrunner.gnm2.ann2.Ah11g413100, arahy.Tifrunner.gnm2.ann2.Ah11g413300, arahy.Tifrunner.gnm2.ann2.Ah11g413400, arahy.Tifrunner.gnm2.ann2.Ah11g458400, arahy.Tifrunner.gnm2.ann2.Ah11g476000, arahy.Tifrunner.gnm2.ann2.Ah11g491200, arahy.Tifrunner.gnm2.ann2.Ah11g496900, arahy.Tifrunner.gnm2.ann2.Ah12g028900, arahy.Tifrunner.gnm2.ann2.Ah12g043500, arahy.Tifrunner.gnm2.ann2.Ah12g109900, arahy.Tifrunner.gnm2.ann2.Ah12g110300, arahy.Tifrunner.gnm2.ann2.Ah12g113400, arahy.Tifrunner.gnm2.ann2.Ah12g114400, arahy.Tifrunner.gnm2.ann2.Ah12g128400, arahy.Tifrunner.gnm2.ann2.Ah12g130100, arahy.Tifrunner.gnm2.ann2.Ah12g130900, arahy.Tifrunner.gnm2.ann2.Ah12g131000, arahy.Tifrunner.gnm2.ann2.Ah12g137800, arahy.Tifrunner.gnm2.ann2.Ah12g164600, arahy.Tifrunner.gnm2.ann2.Ah12g178600, arahy.Tifrunner.gnm2.ann2.Ah12g178700, arahy.Tifrunner.gnm2.ann2.Ah12g249500, arahy.Tifrunner.gnm2.ann2.Ah12g256200, arahy.Tifrunner.gnm2.ann2.Ah12g263100, arahy.Tifrunner.gnm2.ann2.Ah12g295300, arahy.Tifrunner.gnm2.ann2.Ah12g303200, arahy.Tifrunner.gnm2.ann2.Ah12g339100, arahy.Tifrunner.gnm2.ann2.Ah12g339400, arahy.Tifrunner.gnm2.ann2.Ah12g341700, arahy.Tifrunner.gnm2.ann2.Ah12g372800, arahy.Tifrunner.gnm2.ann2.Ah12g384300, arahy.Tifrunner.gnm2.ann2.Ah12g393700, arahy.Tifrunner.gnm2.ann2.Ah12g405700, arahy.Tifrunner.gnm2.ann2.Ah12g416300, arahy.Tifrunner.gnm2.ann2.Ah12g436600, arahy.Tifrunner.gnm2.ann2.Ah12g436900, arahy.Tifrunner.gnm2.ann2.Ah12g458700, arahy.Tifrunner.gnm2.ann2.Ah12g461900, arahy.Tifrunner.gnm2.ann2.Ah12g462000, arahy.Tifrunner.gnm2.ann2.Ah12g462400, arahy.Tifrunner.gnm2.ann2.Ah12g465000, arahy.Tifrunner.gnm2.ann2.Ah12g465600, arahy.Tifrunner.gnm2.ann2.Ah12g466400, arahy.Tifrunner.gnm2.ann2.Ah12g468000, arahy.Tifrunner.gnm2.ann2.Ah12g468100, arahy.Tifrunner.gnm2.ann2.Ah12g468200, arahy.Tifrunner.gnm2.ann2.Ah12g469400, arahy.Tifrunner.gnm2.ann2.Ah12g470100, arahy.Tifrunner.gnm2.ann2.Ah12g471600, arahy.Tifrunner.gnm2.ann2.Ah12g475400, arahy.Tifrunner.gnm2.ann2.Ah12g475500, arahy.Tifrunner.gnm2.ann2.Ah12g476100, arahy.Tifrunner.gnm2.ann2.Ah13g040000, arahy.Tifrunner.gnm2.ann2.Ah13g044900, arahy.Tifrunner.gnm2.ann2.Ah13g051800, arahy.Tifrunner.gnm2.ann2.Ah13g064500, arahy.Tifrunner.gnm2.ann2.Ah13g078400, arahy.Tifrunner.gnm2.ann2.Ah13g085300, arahy.Tifrunner.gnm2.ann2.Ah13g092800, arahy.Tifrunner.gnm2.ann2.Ah13g098700, arahy.Tifrunner.gnm2.ann2.Ah13g099300, arahy.Tifrunner.gnm2.ann2.Ah13g113900, arahy.Tifrunner.gnm2.ann2.Ah13g114900, arahy.Tifrunner.gnm2.ann2.Ah13g115200, arahy.Tifrunner.gnm2.ann2.Ah13g126800, arahy.Tifrunner.gnm2.ann2.Ah13g145100, arahy.Tifrunner.gnm2.ann2.Ah13g152200, arahy.Tifrunner.gnm2.ann2.Ah13g166400, arahy.Tifrunner.gnm2.ann2.Ah13g214700, arahy.Tifrunner.gnm2.ann2.Ah13g241900, arahy.Tifrunner.gnm2.ann2.Ah13g274900, arahy.Tifrunner.gnm2.ann2.Ah13g281400, arahy.Tifrunner.gnm2.ann2.Ah13g287200, arahy.Tifrunner.gnm2.ann2.Ah13g321800, arahy.Tifrunner.gnm2.ann2.Ah13g364400, arahy.Tifrunner.gnm2.ann2.Ah13g364500, arahy.Tifrunner.gnm2.ann2.Ah13g368100, arahy.Tifrunner.gnm2.ann2.Ah13g372000, arahy.Tifrunner.gnm2.ann2.Ah13g421200, arahy.Tifrunner.gnm2.ann2.Ah13g449600, arahy.Tifrunner.gnm2.ann2.Ah13g474900, arahy.Tifrunner.gnm2.ann2.Ah13g475600, arahy.Tifrunner.gnm2.ann2.Ah13g496400, arahy.Tifrunner.gnm2.ann2.Ah13g512900, arahy.Tifrunner.gnm2.ann2.Ah13g524300, arahy.Tifrunner.gnm2.ann2.Ah13g538000, arahy.Tifrunner.gnm2.ann2.Ah13g549500, arahy.Tifrunner.gnm2.ann2.Ah13g565100, arahy.Tifrunner.gnm2.ann2.Ah13g565600, arahy.Tifrunner.gnm2.ann2.Ah13g586100, arahy.Tifrunner.gnm2.ann2.Ah13g592700, arahy.Tifrunner.gnm2.ann2.Ah13g604800, arahy.Tifrunner.gnm2.ann2.Ah13g642900, arahy.Tifrunner.gnm2.ann2.Ah13g647000, arahy.Tifrunner.gnm2.ann2.Ah14g009900, arahy.Tifrunner.gnm2.ann2.Ah14g016900, arahy.Tifrunner.gnm2.ann2.Ah14g050000, arahy.Tifrunner.gnm2.ann2.Ah14g056600, arahy.Tifrunner.gnm2.ann2.Ah14g061900, arahy.Tifrunner.gnm2.ann2.Ah14g068300, arahy.Tifrunner.gnm2.ann2.Ah14g094600, arahy.Tifrunner.gnm2.ann2.Ah14g098900, arahy.Tifrunner.gnm2.ann2.Ah14g159300, arahy.Tifrunner.gnm2.ann2.Ah14g160900, arahy.Tifrunner.gnm2.ann2.Ah14g167500, arahy.Tifrunner.gnm2.ann2.Ah14g229000, arahy.Tifrunner.gnm2.ann2.Ah14g235600, arahy.Tifrunner.gnm2.ann2.Ah14g235700, arahy.Tifrunner.gnm2.ann2.Ah14g249900, arahy.Tifrunner.gnm2.ann2.Ah14g262600, arahy.Tifrunner.gnm2.ann2.Ah14g294200, arahy.Tifrunner.gnm2.ann2.Ah14g295500, arahy.Tifrunner.gnm2.ann2.Ah14g334400, arahy.Tifrunner.gnm2.ann2.Ah14g376200, arahy.Tifrunner.gnm2.ann2.Ah14g456000, arahy.Tifrunner.gnm2.ann2.Ah14g462100, arahy.Tifrunner.gnm2.ann2.Ah14g462300, arahy.Tifrunner.gnm2.ann2.Ah14g478000, arahy.Tifrunner.gnm2.ann2.Ah14g496300, arahy.Tifrunner.gnm2.ann2.Ah14g502700, arahy.Tifrunner.gnm2.ann2.Ah14g511100, arahy.Tifrunner.gnm2.ann2.Ah14g512000, arahy.Tifrunner.gnm2.ann2.Ah14g513900, arahy.Tifrunner.gnm2.ann2.Ah14g517100, arahy.Tifrunner.gnm2.ann2.Ah14g517200, arahy.Tifrunner.gnm2.ann2.Ah14g529000, arahy.Tifrunner.gnm2.ann2.Ah14g529800, arahy.Tifrunner.gnm2.ann2.Ah15g008800, arahy.Tifrunner.gnm2.ann2.Ah15g011000, arahy.Tifrunner.gnm2.ann2.Ah15g013100, arahy.Tifrunner.gnm2.ann2.Ah15g013500, arahy.Tifrunner.gnm2.ann2.Ah15g017900, arahy.Tifrunner.gnm2.ann2.Ah15g019200, arahy.Tifrunner.gnm2.ann2.Ah15g029000, arahy.Tifrunner.gnm2.ann2.Ah15g032500, arahy.Tifrunner.gnm2.ann2.Ah15g032900, arahy.Tifrunner.gnm2.ann2.Ah15g034300, arahy.Tifrunner.gnm2.ann2.Ah15g037800, arahy.Tifrunner.gnm2.ann2.Ah15g037900, arahy.Tifrunner.gnm2.ann2.Ah15g041100, arahy.Tifrunner.gnm2.ann2.Ah15g041700, arahy.Tifrunner.gnm2.ann2.Ah15g044800, arahy.Tifrunner.gnm2.ann2.Ah15g048400, arahy.Tifrunner.gnm2.ann2.Ah15g048800, arahy.Tifrunner.gnm2.ann2.Ah15g052100, arahy.Tifrunner.gnm2.ann2.Ah15g053500, arahy.Tifrunner.gnm2.ann2.Ah15g056900, arahy.Tifrunner.gnm2.ann2.Ah15g058800, arahy.Tifrunner.gnm2.ann2.Ah15g059400, arahy.Tifrunner.gnm2.ann2.Ah15g060600, arahy.Tifrunner.gnm2.ann2.Ah15g062300, arahy.Tifrunner.gnm2.ann2.Ah15g069500, arahy.Tifrunner.gnm2.ann2.Ah15g094100, arahy.Tifrunner.gnm2.ann2.Ah15g098400, arahy.Tifrunner.gnm2.ann2.Ah15g112300, arahy.Tifrunner.gnm2.ann2.Ah15g131400, arahy.Tifrunner.gnm2.ann2.Ah15g168000, arahy.Tifrunner.gnm2.ann2.Ah15g175600, arahy.Tifrunner.gnm2.ann2.Ah15g175700, arahy.Tifrunner.gnm2.ann2.Ah15g180200, arahy.Tifrunner.gnm2.ann2.Ah15g207500, arahy.Tifrunner.gnm2.ann2.Ah15g226400, arahy.Tifrunner.gnm2.ann2.Ah15g242200, arahy.Tifrunner.gnm2.ann2.Ah15g278300, arahy.Tifrunner.gnm2.ann2.Ah15g301400, arahy.Tifrunner.gnm2.ann2.Ah15g301500, arahy.Tifrunner.gnm2.ann2.Ah15g331400, arahy.Tifrunner.gnm2.ann2.Ah15g346300, arahy.Tifrunner.gnm2.ann2.Ah15g356500, arahy.Tifrunner.gnm2.ann2.Ah15g361700, arahy.Tifrunner.gnm2.ann2.Ah15g364800, arahy.Tifrunner.gnm2.ann2.Ah15g419400, arahy.Tifrunner.gnm2.ann2.Ah15g479100, arahy.Tifrunner.gnm2.ann2.Ah15g479800, arahy.Tifrunner.gnm2.ann2.Ah15g517500, arahy.Tifrunner.gnm2.ann2.Ah15g521900, arahy.Tifrunner.gnm2.ann2.Ah15g524300, arahy.Tifrunner.gnm2.ann2.Ah15g527400, arahy.Tifrunner.gnm2.ann2.Ah16g033600, arahy.Tifrunner.gnm2.ann2.Ah16g035200, arahy.Tifrunner.gnm2.ann2.Ah16g035900, arahy.Tifrunner.gnm2.ann2.Ah16g049300, arahy.Tifrunner.gnm2.ann2.Ah16g052500, arahy.Tifrunner.gnm2.ann2.Ah16g059400, arahy.Tifrunner.gnm2.ann2.Ah16g089100, arahy.Tifrunner.gnm2.ann2.Ah16g101100, arahy.Tifrunner.gnm2.ann2.Ah16g101700, arahy.Tifrunner.gnm2.ann2.Ah16g104700, arahy.Tifrunner.gnm2.ann2.Ah16g128300, arahy.Tifrunner.gnm2.ann2.Ah16g129800, arahy.Tifrunner.gnm2.ann2.Ah16g130500, arahy.Tifrunner.gnm2.ann2.Ah16g138600, arahy.Tifrunner.gnm2.ann2.Ah16g145400, arahy.Tifrunner.gnm2.ann2.Ah16g175900, arahy.Tifrunner.gnm2.ann2.Ah16g188600, arahy.Tifrunner.gnm2.ann2.Ah16g229500, arahy.Tifrunner.gnm2.ann2.Ah16g253100, arahy.Tifrunner.gnm2.ann2.Ah16g273100, arahy.Tifrunner.gnm2.ann2.Ah16g325000, arahy.Tifrunner.gnm2.ann2.Ah16g362700, arahy.Tifrunner.gnm2.ann2.Ah16g364000, arahy.Tifrunner.gnm2.ann2.Ah16g364300, arahy.Tifrunner.gnm2.ann2.Ah16g364500, arahy.Tifrunner.gnm2.ann2.Ah16g390300, arahy.Tifrunner.gnm2.ann2.Ah16g419300, arahy.Tifrunner.gnm2.ann2.Ah16g428700, arahy.Tifrunner.gnm2.ann2.Ah16g484900, arahy.Tifrunner.gnm2.ann2.Ah16g495100, arahy.Tifrunner.gnm2.ann2.Ah16g522800, arahy.Tifrunner.gnm2.ann2.Ah16g526900, arahy.Tifrunner.gnm2.ann2.Ah16g539500, arahy.Tifrunner.gnm2.ann2.Ah16g544700, arahy.Tifrunner.gnm2.ann2.Ah17g012800, arahy.Tifrunner.gnm2.ann2.Ah17g028600, arahy.Tifrunner.gnm2.ann2.Ah17g029400, arahy.Tifrunner.gnm2.ann2.Ah17g048400, arahy.Tifrunner.gnm2.ann2.Ah17g049700, arahy.Tifrunner.gnm2.ann2.Ah17g071200, arahy.Tifrunner.gnm2.ann2.Ah17g112400, arahy.Tifrunner.gnm2.ann2.Ah17g116600, arahy.Tifrunner.gnm2.ann2.Ah17g118200, arahy.Tifrunner.gnm2.ann2.Ah17g131400, arahy.Tifrunner.gnm2.ann2.Ah17g144300, arahy.Tifrunner.gnm2.ann2.Ah17g173100, arahy.Tifrunner.gnm2.ann2.Ah17g187500, arahy.Tifrunner.gnm2.ann2.Ah17g201300, arahy.Tifrunner.gnm2.ann2.Ah17g206200, arahy.Tifrunner.gnm2.ann2.Ah17g282800, arahy.Tifrunner.gnm2.ann2.Ah17g293900, arahy.Tifrunner.gnm2.ann2.Ah17g315000, arahy.Tifrunner.gnm2.ann2.Ah17g345000, arahy.Tifrunner.gnm2.ann2.Ah17g362000, arahy.Tifrunner.gnm2.ann2.Ah17g391900, arahy.Tifrunner.gnm2.ann2.Ah17g392100, arahy.Tifrunner.gnm2.ann2.Ah17g394700, arahy.Tifrunner.gnm2.ann2.Ah17g399300, arahy.Tifrunner.gnm2.ann2.Ah17g427700, arahy.Tifrunner.gnm2.ann2.Ah17g441100, arahy.Tifrunner.gnm2.ann2.Ah17g453300, arahy.Tifrunner.gnm2.ann2.Ah17g453400, arahy.Tifrunner.gnm2.ann2.Ah17g471700, arahy.Tifrunner.gnm2.ann2.Ah17g503500, arahy.Tifrunner.gnm2.ann2.Ah18g001200, arahy.Tifrunner.gnm2.ann2.Ah18g001800, arahy.Tifrunner.gnm2.ann2.Ah18g002500, arahy.Tifrunner.gnm2.ann2.Ah18g004900, arahy.Tifrunner.gnm2.ann2.Ah18g007600, arahy.Tifrunner.gnm2.ann2.Ah18g022300, arahy.Tifrunner.gnm2.ann2.Ah18g111900, arahy.Tifrunner.gnm2.ann2.Ah18g149500, arahy.Tifrunner.gnm2.ann2.Ah18g180500, arahy.Tifrunner.gnm2.ann2.Ah18g211100, arahy.Tifrunner.gnm2.ann2.Ah18g234100, arahy.Tifrunner.gnm2.ann2.Ah18g235200, arahy.Tifrunner.gnm2.ann2.Ah18g251400, arahy.Tifrunner.gnm2.ann2.Ah18g251500, arahy.Tifrunner.gnm2.ann2.Ah18g298400, arahy.Tifrunner.gnm2.ann2.Ah18g330000, arahy.Tifrunner.gnm2.ann2.Ah18g333100, arahy.Tifrunner.gnm2.ann2.Ah18g336100, arahy.Tifrunner.gnm2.ann2.Ah18g346700, arahy.Tifrunner.gnm2.ann2.Ah18g349400, arahy.Tifrunner.gnm2.ann2.Ah18g396400, arahy.Tifrunner.gnm2.ann2.Ah18g397600, arahy.Tifrunner.gnm2.ann2.Ah18g459800, arahy.Tifrunner.gnm2.ann2.Ah18g466300, arahy.Tifrunner.gnm2.ann2.Ah18g473500, arahy.Tifrunner.gnm2.ann2.Ah19g017100, arahy.Tifrunner.gnm2.ann2.Ah19g019700, arahy.Tifrunner.gnm2.ann2.Ah19g070000, arahy.Tifrunner.gnm2.ann2.Ah19g070700, arahy.Tifrunner.gnm2.ann2.Ah19g098000, arahy.Tifrunner.gnm2.ann2.Ah19g145200, arahy.Tifrunner.gnm2.ann2.Ah19g166200, arahy.Tifrunner.gnm2.ann2.Ah19g184800, arahy.Tifrunner.gnm2.ann2.Ah19g226600, arahy.Tifrunner.gnm2.ann2.Ah19g226700, arahy.Tifrunner.gnm2.ann2.Ah19g234200, arahy.Tifrunner.gnm2.ann2.Ah19g254900, arahy.Tifrunner.gnm2.ann2.Ah19g257900, arahy.Tifrunner.gnm2.ann2.Ah19g311100, arahy.Tifrunner.gnm2.ann2.Ah19g346100, arahy.Tifrunner.gnm2.ann2.Ah19g346900, arahy.Tifrunner.gnm2.ann2.Ah19g379200, arahy.Tifrunner.gnm2.ann2.Ah19g417800, arahy.Tifrunner.gnm2.ann2.Ah19g452000, arahy.Tifrunner.gnm2.ann2.Ah19g487100, arahy.Tifrunner.gnm2.ann2.Ah19g487700, arahy.Tifrunner.gnm2.ann2.Ah19g498600, arahy.Tifrunner.gnm2.ann2.Ah19g511300, arahy.Tifrunner.gnm2.ann2.Ah19g513400, arahy.Tifrunner.gnm2.ann2.Ah19g520300, arahy.Tifrunner.gnm2.ann2.Ah19g521900, arahy.Tifrunner.gnm2.ann2.Ah19g540500, arahy.Tifrunner.gnm2.ann2.Ah19g558800, arahy.Tifrunner.gnm2.ann2.Ah19g560000, arahy.Tifrunner.gnm2.ann2.Ah19g562100, arahy.Tifrunner.gnm2.ann2.Ah20g005200, arahy.Tifrunner.gnm2.ann2.Ah20g006900, arahy.Tifrunner.gnm2.ann2.Ah20g014600, arahy.Tifrunner.gnm2.ann2.Ah20g089000, arahy.Tifrunner.gnm2.ann2.Ah20g091000, arahy.Tifrunner.gnm2.ann2.Ah20g100900, arahy.Tifrunner.gnm2.ann2.Ah20g116400, arahy.Tifrunner.gnm2.ann2.Ah20g128100, arahy.Tifrunner.gnm2.ann2.Ah20g142700, arahy.Tifrunner.gnm2.ann2.Ah20g150500, arahy.Tifrunner.gnm2.ann2.Ah20g174600, arahy.Tifrunner.gnm2.ann2.Ah20g186100, arahy.Tifrunner.gnm2.ann2.Ah20g202200, arahy.Tifrunner.gnm2.ann2.Ah20g222500, arahy.Tifrunner.gnm2.ann2.Ah20g264000, arahy.Tifrunner.gnm2.ann2.Ah20g264300, arahy.Tifrunner.gnm2.ann2.Ah20g274300, arahy.Tifrunner.gnm2.ann2.Ah20g293100, arahy.Tifrunner.gnm2.ann2.Ah20g301800, arahy.Tifrunner.gnm2.ann2.Ah20g302000, arahy.Tifrunner.gnm2.ann2.Ah20g315700, arahy.Tifrunner.gnm2.ann2.Ah20g376600, arahy.Tifrunner.gnm2.ann2.Ah20g387100, arahy.Tifrunner.gnm2.ann2.Ah20g392100, arahy.Tifrunner.gnm2.ann2.Ah20g396300, arahy.Tifrunner.gnm2.ann2.Ah20g414000, arahy.Tifrunner.gnm2.ann2.Ah20g415100, arahy.Tifrunner.gnm2.ann2.Ah20g415500, arahy.Tifrunner.gnm2.ann2.Ah20g425000, arahy.Tifrunner.gnm2.ann2.Ah20g429800, arahy.Tifrunner.gnm2.ann2.Ah20g430300, arahy.Tifrunner.gnm2.ann2.Ah20g450000, arahy.Tifrunner.gnm2.ann2.Ah20g451600, arahy.Tifrunner.gnm2.ann2.Ah20g472000, arahy.Tifrunner.gnm2.ann2.Ah20g476400, arahy.Tifrunner.gnm2.ann2.Ah20g481900, arahy.Tifrunner.gnm2.ann2.Ah20g495800, arahy.Tifrunner.gnm2.ann2.Ah20g517800, arahy.Tifrunner.gnm2.ann2.Ah20g532700
Oryza sativa Japonica Group genes: CPK13, CPK5, RBOHE, RBOHF